Pectin degradation in Mikania micrantha

Class: Glycan metabolism. Proteins placed by automatic annotation (unreviewed entries).

Sub-pathway: 2-dehydro-3-deoxy-D-gluconate from pectin
Step 1 of 5: pectinesterase (EC 3.1.1.11). Genes: E3N88_46309 (A0A5N6L6N7), E3N88_39861 (A0A5N6LL18), E3N88_39913 (A0A5N6LL73), E3N88_41360 (A0A5N6LQ63), E3N88_40555 (A0A5N6LQC3), E3N88_37575 (A0A5N6LRJ6), E3N88_41015 (A0A5N6LRL2), E3N88_35301 (A0A5N6M126), E3N88_36608 (A0A5N6M4S0), E3N88_37099 (A0A5N6M5L9), E3N88_36293 (A0A5N6M640), E3N88_36563 (A0A5N6M6T8), E3N88_33687 (A0A5N6MCN0), E3N88_29638 (A0A5N6MJF0), E3N88_29641 (A0A5N6MJZ8), E3N88_30759 (A0A5N6MMJ0), E3N88_30797 (A0A5N6MN37), E3N88_25110 (A0A5N6N4T2), E3N88_25161 (A0A5N6N5A9), E3N88_25184 (A0A5N6N5H5), E3N88_22503 (A0A5N6NAK0), E3N88_22517 (A0A5N6NAL4), E3N88_22136 (A0A5N6NC46), E3N88_20049 (A0A5N6NFW7), E3N88_21091 (A0A5N6NLN3), E3N88_21508 (A0A5N6NMH7), E3N88_21510 (A0A5N6NMV7), E3N88_16865 (A0A5N6NRG2), E3N88_16941 (A0A5N6NSQ9), E3N88_17870 (A0A5N6NTM2), E3N88_17949 (A0A5N6NV29), E3N88_15795 (A0A5N6NZN0), E3N88_16601 (A0A5N6P0J4), E3N88_14468 (A0A5N6P2S9), E3N88_12031 (A0A5N6P4N7), E3N88_12764 (A0A5N6P6H8), E3N88_12772 (A0A5N6P6W4), E3N88_12676 (A0A5N6P8S5), E3N88_12675 (A0A5N6P965), E3N88_11472 (A0A5N6PDE9), E3N88_11471 (A0A5N6PDG9), E3N88_07845 (A0A5N6PEH9), E3N88_07842 (A0A5N6PFM1), E3N88_05639 (A0A5N6PLI0), E3N88_05724 (A0A5N6PLT0), E3N88_05642 (A0A5N6PM84), E3N88_06140 (A0A5N6PMW6), E3N88_06144 (A0A5N6PMZ2), E3N88_06037 (A0A5N6PNC9), E3N88_06058 (A0A5N6PNK1), E3N88_06147 (A0A5N6PNN3), E3N88_05723 (A0A5N6PNV0), E3N88_06146 (A0A5N6PQ98), E3N88_06703 (A0A5N6PRJ7), E3N88_04839 (A0A5N6PXM5), E3N88_04869 (A0A5N6PXQ4), E3N88_04838 (A0A5N6PYA4), E3N88_04868 (A0A5N6PYD2), E3N88_01511 (A0A5N6Q162), E3N88_03635 (A0A5N6Q778), E3N88_03523 (A0A5N6Q9H5), E3N88_03636 (A0A5N6QA27)
  [(1->4)-alpha-D-galacturonosyl methyl ester](n) + n H2O = [(1->4)-alpha-D-galacturonosyl](n) + n methanol + n H(+) [RHEA:22380]

Not placed at a step:
Other members. Genes: E3N88_45049 (A0A5N6LAA3), E3N88_42559 (A0A5N6LHD1), E3N88_42281 (A0A5N6LI61), E3N88_42283 (A0A5N6LJ43), E3N88_40769 (A0A5N6LNJ0), E3N88_37322 (A0A5N6LRR0), E3N88_38162 (A0A5N6LTY6), E3N88_36400 (A0A5N6M3K6), E3N88_36966 (A0A5N6M697), E3N88_32520 (A0A5N6M8S5), E3N88_32540 (A0A5N6M8U2), E3N88_33479 (A0A5N6MDZ8), E3N88_30252 (A0A5N6MM06), E3N88_31444 (A0A5N6MPL7), E3N88_31457 (A0A5N6MPY2), E3N88_24542 (A0A5N6N2H1), E3N88_24604 (A0A5N6N3S0), E3N88_15402 (A0A5N6NVX7), E3N88_15403 (A0A5N6NXJ2), E3N88_16204 (A0A5N6NXS6), E3N88_16274 (A0A5N6NXY4), E3N88_16621 (A0A5N6P0L9), E3N88_15024 (A0A5N6P333), E3N88_12572 (A0A5N6P6A5), E3N88_13409 (A0A5N6P8E7), E3N88_13466 (A0A5N6PAZ5), E3N88_11284 (A0A5N6PDA9), E3N88_01073 (A0A5N6Q1E7), E3N88_01157 (A0A5N6Q237), E3N88_01991 (A0A5N6Q2K6), E3N88_01992 (A0A5N6Q468), E3N88_02649 (A0A5N6Q4U5), E3N88_03130 (A0A5N6Q5M1), E3N88_02707 (A0A5N6Q6K2)
